GMP biosynthesis in Providencia stuartii

Class: Purine metabolism. Proteins placed by automatic annotation (unreviewed entries).

Sub-pathway: GMP from XMP (L-Gln route)
Step 1 of 1: GMP synthase (glutamine-hydrolyzing) (EC 6.3.5.2). Genes: guaA (A3Q29_05010, A0A1S1HNS2)
  XMP + L-glutamine + ATP + H2O = GMP + L-glutamate + AMP + diphosphate + 2 H(+) [RHEA:11680]
